Organism: Cyanidioschyzon merolae

Inferred computationally, by protein orthology, from the curated rice pathway; names of forms and residue numbers follow that pathway's proteins.

Steps (the source gives no order):

Reaction 1: 5-oxoprolinase (ATP-hydrolysing)
Inputs: OPRO + H2O + ATP
Outputs: L-Glu + Pi + ADP
Compartment: cytosol
Enzyme or catalyst: CYME_CMP112C, 5-oxoprolinase (ATP-hydrolyzing) activity (EC 3.5.2.9)
Where:
  OPRO = 5-oxo-L-prolinate
  L-Glu = L-glutamate(1-)

Reaction 2: glutathione synthetase
Inputs: gGluCys + ATP + Gly
Outputs: GSH + Pi + ADP
Compartment: cytosol
Enzyme or catalyst: CYME_CMF043C, glutathione synthase activity (EC 6.3.2.3)
Where:
  gGluCys = L-gamma-glutamyl-L-cysteinate(1-)
  Gly = glycine zwitterion
  GSH = glutathionate(1-)

Members (2): CYME_CMF043C, CYME_CMP112C

These steps make up the pathway: Gamma-glutamyl cycle
Plant Reactome R-CME-1119342

Part of: Cofactor biosyntheses